Organism: Spirodela polyrhiza
Source: MapMan bin assignment (MapMan store resource 545)

Genes assigned to this bin (6):
spipo10g0011300, spipo12g0012900, spipo12g0052800, spipo28g0017700, spipo29g0015300, spipo5g0007300

MapMan bin: Plant reproduction > flowering > photoperiod pathway > floral promoter (CONSTANS)
Identifier: 28.1.1.1
Parent bin: Plant reproduction > flowering > photoperiod pathway
